Target: Camk2a
Organism: Rattus norvegicus (translated from human by orthology)
Evidence: text mining, prediction, high-throughput screens or automatic expansion of pathway diagrams; not curated as such by hand
Identifier: P11275
Protein name: Calcium/calmodulin-dependent protein kinase type II subunit alpha

Text-mined or predicted regulation:
Phosphorylation at Thr286 by Plcg1 [NCI-PID; PMID 12367511]; Prkcb [KEA; PMID 17570479]
Phosphorylation at Ser333 by Csnk1e [KEA; PMID 17570479]; Grk5 [PhosphoNetworks]